One subsystem of Rat-GEM, a genome-scale metabolic model of Rattus norvegicus, version 2.1.0: 10 reactions and 7 genes.

- PC-LD pool + retinol => 2-lysolecithin pool + retinyl-ester in the cytosol. Lecithin Retinol Acyltransferase (EC 2.3.1.135), encoded by Lrat. PMID 14596594, 1503811, 15474300.
- 11-cis-retinol + PC-LD pool => 2-lysolecithin pool + retinyl-ester in the cytosol. Lecithin Retinol Acyltransferase (11-Cis) (EC 1.14.14.1), no gene assigned. PMID 1503811.
- 9-cis-retinol + PC-LD pool => 2-lysolecithin pool + fatty acid 9-cis-retinol in the cytosol. Lecithin Retinol Acyltransferase (9-Cis) (EC 5.4.99.7), no gene assigned. PMID 1503811.
- 9-cis-retinol + NADP+ => 9-cis-retinal + H+ + NADPH in the cytosol. Retinol Dehydrogenase (9-Cis, NADPH) (EC 1.1.1.105), encoded by Rdh11 or Rdh8 or Rdh12 or Rdh13 or Rdh14. PMID 12226107, 12372410, 12435598, 1503811, 15258582, 15322982.
- 9-cis-retinal + H+ + NADPH + O2 => 4-OH-retinal + H2O + NADP+ in the cytosol. glutathione transferase (9-cis-retinal) (EC 2.5.1.18), no gene assigned. PMID 9647871.
- 11-cis-retinal + H+ + NADPH + O2 => 4-OH-9-cis-retinal + H2O + NADP+ in the cytosol. glutathione transferase (11-cis-retinal) (EC 2.5.1.18), no gene assigned. PMID 9647871.
- UDP-glucuronate + Rac-5,6-Epoxy-Retinoate => rac-5,6-epoxy-retinoyl-beta-D-glucuronide + UDP in the cytosol. Glucuronosyltransferase (EC 2.4.1.17), encoded by Ugt1a1. PMID 10702251.
- H2O + 2 NAD+ + Vitamin A2 <=> 3 H+ + 2 NADH + All-Trans-3,4-Didehydroretinoate in the cytosol. prostaglandin-endoperoxide synthase (Vitamin A2) (EC 1.14.99.1), no gene assigned. PMID 9647871.
- 13,14-Epoxy-Retinol <=> 14-Hydroxy-4,14-Retro-Retinol in the cytosol. catechol O-methyltransferase (13,14-Epoxy-Retinol) (EC 2.1.1.6), no gene assigned. PMID 9647871.
- H2O + 13,14-Epoxy-Retinol <=> 13,14-Dihydroxy-Retinol in the cytosol. 13,14-Epoxy-Retinol hydrolysis, no gene assigned. PMID 7642543.

Subsystem: Vitamin A metabolism